FMN biosynthesis in Klenkia soli

Class: Cofactor biosynthesis. Proteins placed by automatic annotation (unreviewed entries).

Sub-pathway: FMN from riboflavin (ATP route)
Step 1 of 1: riboflavin kinase (EC 2.7.1.26); FAD synthase (EC 2.7.7.2). Genes: SAMN05660199_01708 (A0A1H0I827)
  riboflavin + ATP = FMN + ADP + H(+) [RHEA:14357]
  FMN + ATP + H(+) = FAD + diphosphate [RHEA:17237]
